Organism: Mycolicibacterium psychrotolerans. Proteins placed by automatic annotation (unreviewed entries).

Sub-pathway: L-valine from pyruvate
Step 1 of 4: acetolactate synthase (EC 2.2.1.6). Genes: MPSYJ_07020 (A0A7I7M4X3), MPSYJ_19080 (A0A7I7M9B0), ilvX (MPSYJ_16540, A0A7I7M9L6), MPSYJ_28030 (A0A7I7MC00), ilvB (MPSYJ_45410, A0A7I7MH16), ilvH (MPSYJ_45400, A0A7I7MIK0), MPSYJ_53410 (A0A7I7MJA3)
  2 pyruvate + H(+) = (2S)-2-acetolactate + CO2 [RHEA:25249]
Step 2 of 4: ketol-acid reductoisomerase (NADP(+)) (EC 1.1.1.86); ketol-acid reductoisomerase [NAD(P)(+)] (EC 1.1.1.383). Genes: ilvC (MPSYJ_45390, A0A7I7MFX4)
  (2R)-2,3-dihydroxy-3-methylbutanoate + NADP(+) = (2S)-2-acetolactate + NADPH + H(+) [RHEA:22068]
  (2R,3R)-2,3-dihydroxy-3-methylpentanoate + NADP(+) = (S)-2-ethyl-2-hydroxy-3-oxobutanoate + NADPH + H(+) [RHEA:13493]
Step 3 of 4: dihydroxy-acid dehydratase (EC 4.2.1.9). Genes: ilvD (MPSYJ_06970, A0A7I7M5M1)
  (2R,3R)-2,3-dihydroxy-3-methylpentanoate = (S)-3-methyl-2-oxopentanoate + H2O [RHEA:27694]
  (2R)-2,3-dihydroxy-3-methylbutanoate = 3-methyl-2-oxobutanoate + H2O [RHEA:24809]
Step 4 of 4: branched-chain-amino-acid transaminase (EC 2.6.1.42). Genes: ilvE (MPSYJ_30850, A0A7I7MBK0)
  L-isoleucine + 2-oxoglutarate = (S)-3-methyl-2-oxopentanoate + L-glutamate [RHEA:24801]
  L-valine + 2-oxoglutarate = 3-methyl-2-oxobutanoate + L-glutamate [RHEA:24813]
  L-leucine + 2-oxoglutarate = 4-methyl-2-oxopentanoate + L-glutamate [RHEA:18321]

Pathway: L-valine biosynthesis (amino-acid biosynthesis) in Mycolicibacterium psychrotolerans.
